A KEGG organism pathway
Organism: Acidothermus cellulolyticus (Prokaryotes > Bacteria > Actinomycetota > Acidothermus)
Genes are placed on KEGG's reference pathway by orthology. The organism may not use every step.

Reaction sequence 1 (genes listed for only part of it)
Step 1: D-Glyceraldehyde 3-phosphate + Pyruvate <=> 1-Deoxy-D-xylulose 5-phosphate. Pyruvate + D-Glyceraldehyde 3-phosphate <=> 1-Deoxy-D-xylulose 5-phosphate + CO2 (R05636, EC 2.2.1.7). Catalysed by 1-deoxy-D-xylulose-5-phosphate synthase: Acel_1393.
Step 2: 1-Deoxy-D-xylulose 5-phosphate => 2-C-Methyl-D-erythritol 4-phosphate. 2-C-Methyl-D-erythritol 4-phosphate + NADP+ <=> 1-Deoxy-D-xylulose 5-phosphate + NADPH + H+ (R05688, EC 1.1.1.267). Catalysed by 1-deoxy-D-xylulose-5-phosphate reductoisomerase: Acel_1524.
Step 3: 2-C-Methyl-D-erythritol 4-phosphate => 4-(Cytidine 5'-diphospho)-2-C-methyl-D-erythritol. 2-C-Methyl-D-erythritol 4-phosphate + CTP <=> 4-(Cytidine 5'-diphospho)-2-C-methyl-D-erythritol + Diphosphate (R05633, EC 2.7.7.60). Catalysed by 2-C-methyl-D-erythritol 4-phosphate cytidylyltransferase: Acel_0080, Acel_1533.
Step 4: 4-(Cytidine 5'-diphospho)-2-C-methyl-D-erythritol => 2-Phospho-4-(cytidine 5'-diphospho)-2-C-methyl-D-erythritol. 4-(Cytidine 5'-diphospho)-2-C-methyl-D-erythritol + ATP <=> 2-Phospho-4-(cytidine 5'-diphospho)-2-C-methyl-D-erythritol + ADP (R05634, EC 2.7.1.148). Catalysed by 4-diphosphocytidyl-2-C-methyl-D-erythritol kinase: Acel_0181.
Step 5: 2-Phospho-4-(cytidine 5'-diphospho)-2-C-methyl-D-erythritol => 2-C-Methyl-D-erythritol 2,4-cyclodiphosphate. 2-Phospho-4-(cytidine 5'-diphospho)-2-C-methyl-D-erythritol <=> 2-C-Methyl-D-erythritol 2,4-cyclodiphosphate + CMP (R05637, EC 4.6.1.12). Catalysed by 2-C-methyl-D-erythritol 2,4-cyclodiphosphate synthase: Acel_0081.
Step 6: 2-C-Methyl-D-erythritol 2,4-cyclodiphosphate => 1-Hydroxy-2-methyl-2-butenyl 4-diphosphate. 2-C-Methyl-D-erythritol 2,4-cyclodiphosphate + 2 Reduced ferredoxin <=> 1-Hydroxy-2-methyl-2-butenyl 4-diphosphate + H2O + 2 Oxidized ferredoxin (R08689, EC 1.17.7.1). Catalysed by (E)-4-hydroxy-3-methylbut-2-enyl-diphosphate synthase: Acel_1522. Alternatively: 1-Hydroxy-2-methyl-2-butenyl 4-diphosphate + H2O + Oxidized flavodoxin <=> 2-C-Methyl-D-erythritol 2,4-cyclodiphosphate + Reduced flavodoxin (R10859, EC 1.17.7.3). Catalysed by (E)-4-hydroxy-3-methylbut-2-enyl-diphosphate synthase: Acel_1522.
Step 7: 1-Hydroxy-2-methyl-2-butenyl 4-diphosphate => Isopentenyl diphosphate. 1-Hydroxy-2-methyl-2-butenyl 4-diphosphate + 2 Reduced ferredoxin + 2 H+ <=> Isopentenyl diphosphate + 2 Oxidized ferredoxin + H2O (R05884, EC 1.17.7.4). Catalysed by 4-hydroxy-3-methylbut-2-en-1-yl diphosphate reductase: Acel_1858.
Step 8: Isopentenyl diphosphate <=> Dimethylallyl diphosphate. Reaction R01123. No gene is listed for this step.

Reaction sequence 2
Step 1: Dimethylallyl diphosphate + Isopentenyl diphosphate => Geranyl diphosphate. Dimethylallyl diphosphate + Isopentenyl diphosphate <=> Diphosphate + Geranyl diphosphate (R01658, EC 2.5.1.1). Catalysed by geranylgeranyl diphosphate synthase, type I: Acel_1696.
Step 2: Geranyl diphosphate + Isopentenyl diphosphate => trans,trans-Farnesyl diphosphate. Geranyl diphosphate + Isopentenyl diphosphate <=> Diphosphate + trans,trans-Farnesyl diphosphate (R02003, EC 2.5.1.10). Catalysed by geranylgeranyl diphosphate synthase, type I: Acel_1696.
Step 3: trans,trans-Farnesyl diphosphate + Isopentenyl diphosphate => Geranylgeranyl diphosphate. trans,trans-Farnesyl diphosphate + Isopentenyl diphosphate <=> Diphosphate + Geranylgeranyl diphosphate (R02061, EC 2.5.1.29). Catalysed by geranylgeranyl diphosphate synthase, type I: Acel_1696.

Further reactions
  Acetyl-CoA <=> Acetoacetyl-CoA. 2 Acetyl-CoA <=> CoA + Acetoacetyl-CoA (R00238, EC 2.3.1.9). Catalysed by acetyl-CoA C-acetyltransferase: Acel_0672.
  trans-Anhydromevalonate 5-phosphate => Isopentenyl phosphate. trans-Anhydromevalonate 5-phosphate <=> Isopentenyl phosphate + CO2 (R12895, EC 4.1.1.126). Catalysed by flavin prenyltransferase: Acel_0257.
  Geranyl diphosphate + Isopentenyl diphosphate => 2-cis,6-trans-Farnesyl diphosphate. Geranyl diphosphate + Isopentenyl diphosphate <=> 2-cis,6-trans-Farnesyl diphosphate + Diphosphate (R08528, EC 2.5.1.68). Catalysed by short-chain Z-isoprenyl diphosphate synthase: Acel_1881.
  1-Hydroxy-2-methyl-2-butenyl 4-diphosphate => Dimethylallyl diphosphate. Dimethylallyl diphosphate + 2 Oxidized ferredoxin + H2O <=> 1-Hydroxy-2-methyl-2-butenyl 4-diphosphate + 2 Reduced ferredoxin + 2 H+ (R08210, EC 1.17.7.4). Catalysed by 4-hydroxy-3-methylbut-2-en-1-yl diphosphate reductase: Acel_1858.
  trans,trans-Farnesyl diphosphate => di-trans,poly-cis-Undecaprenyl diphosphate. trans,trans-Farnesyl diphosphate + 8 Isopentenyl diphosphate <=> di-trans,poly-cis-Undecaprenyl diphosphate + 8 Diphosphate (R06447, EC 2.5.1.31). Catalysed by undecaprenyl diphosphate synthase: Acel_0796.

Compounds on the reference map, across all species
Pyruvate; Acetyl-CoA; D-Glyceraldehyde 3-phosphate; Isopentenyl diphosphate; Dimethylallyl diphosphate; Acetoacetyl-CoA; Geranyl diphosphate; Geranylgeranyl diphosphate; (S)-3-Hydroxy-3-methylglutaryl-CoA; (R)-Mevalonate; trans,trans-Farnesyl diphosphate; (R)-5-Phosphomevalonate; (2E,6E)-Farnesol; (R)-5-Diphosphomevalonate; all-trans-Hexaprenyl diphosphate; cis-1,4-Polyisoprene; 2-trans,6-trans-Farnesal; all-trans-Nonaprenyl diphosphate; all-trans-Octaprenyl diphosphate; all-trans-Heptaprenyl diphosphate; Protein C-terminal S-farnesyl-L-cysteine; di-trans,poly-cis-Undecaprenyl diphosphate; Protein C-terminal S-farnesyl-L-cysteine methyl ester; Phytyl diphosphate; ditrans,polycis-Polyprenyl diphosphate; Polyprenol; 2-C-Methyl-D-erythritol 4-phosphate; 4-(Cytidine 5'-diphospho)-2-C-methyl-D-erythritol; 2-Phospho-4-(cytidine 5'-diphospho)-2-C-methyl-D-erythritol; 1-Deoxy-D-xylulose 5-phosphate; 2-C-Methyl-D-erythritol 2,4-cyclodiphosphate; 1-Hydroxy-2-methyl-2-butenyl 4-diphosphate; Isoprene; 2-cis,6-trans-Farnesyl diphosphate; all-trans-Decaprenyl diphosphate; trans,octacis-Decaprenyl diphosphate; Farnesylcysteine; 2-cis,6-cis-Farnesyl diphosphate; tritrans,heptacis-Undecaprenyl diphosphate; trans,polycis-Polyprenyl diphosphate; S-Farnesyl protein; trans,trans-Farnesyl phosphate; Isopentenyl phosphate; (R)-Mevalonate 3-phosphate; (R)-Mevalonate 3,5-bisphosphate; trans-Anhydromevalonate 5-phosphate

The pathway described above: Terpenoid backbone biosynthesis - Acidothermus cellulolyticus
KEGG pathway ace00900
Class: Metabolism > Metabolism of terpenoids and polyketides

Terpenoids, also known as isoprenoids, are a large class of natural products consisting of isoprene (C5) units. There are two biosynthetic pathways, the mevalonate pathway and the non-mevalonate pathway or the MEP/DOXP pathway, for the terpenoid building blocks: isopentenyl diphosphate (IPP) and dimethylallyl diphosphate (DMAPP). The action of prenyltransferases then generates higher-order building blocks: geranyl diphosphate (GPP), farsenyl diphosphate (FPP), and geranylgeranyl diphosphate (GGPP), which are the precursors of monoterpenoids (C10), sesquiterpenoids (C15), and diterpenoids (C20), respectively. Condensation of these building blocks gives rise to the precursors of sterols (C30) and carotenoids (C40). The MEP/DOXP pathway is absent in higher animals and fungi, but in green plants the MEP/DOXP and mevalonate pathways co-exist in separate cellular compartments. The MEP/DOXP pathway, operating in the plastids, is responsible for the formation of essential oil monoterpenes and linalyl acetate, some sesquiterpenes, diterpenes, and carotenoids and phytol. The mevalonate pathway, operating in the cytosol, gives rise to triterpenes, sterols, and most sesquiterpenes.

Related pathways
  Glycolysis / Gluconeogenesis; Ubiquinone and other terpenoid-quinone biosynthesis; Cysteine and methionine metabolism; Carotenoid biosynthesis; Sesquiterpenoid and triterpenoid biosynthesis
